Menaquinone biosynthesis in Imtechella halotolerans K1

Class: Quinol/quinone metabolism. Proteins placed by automatic annotation (unreviewed entries).

Sub-pathway: menaquinol from 1,4-dihydroxy-2-naphthoate
Step 1 of 2: 1,4-dihydroxy-2-naphthoate polyprenyltransferase (EC 2.5.1.74). Genes: menA (W5A_07757, I0WE42)
  an all-trans-polyprenyl diphosphate + 1,4-dihydroxy-2-naphthoate + H(+) = a 2-demethylmenaquinol + CO2 + diphosphate [RHEA:26478]
Step 2 of 2: demethylmenaquinone methyltransferase (EC 2.1.1.163). Genes: menG (W5A_06148, I0WHA7)
  a 2-demethylmenaquinol + S-adenosyl-L-methionine = a menaquinol + S-adenosyl-L-homocysteine + H(+) [RHEA:42640]

Not placed at a step:
Member: 2-succinyl-5-enolpyruvyl-6-hydroxy-3-cyclohexene-1-carboxylic-acid synthase (EC 2.2.1.9). Genes: menD (W5A_07777, I0WE46)
  isochorismate + 2-oxoglutarate + H(+) = 5-enolpyruvoyl-6-hydroxy-2-succinyl-cyclohex-3-ene-1-carboxylate + CO2 [RHEA:25593]
Member: 1,4-dihydroxy-2-naphthoyl-CoA synthase (EC 4.1.3.36). Genes: menB (W5A_07767, I0WE44)
  2-succinylbenzoyl-CoA + H(+) = 1,4-dihydroxy-2-naphthoyl-CoA + H2O [RHEA:26562]
